One subsystem of AGORA2 Treponema denticola AL 2, a genome-scale metabolic model of Treponema denticola AL 2, version 2.01: 4 reactions and 3 genes.

1. Alanyl Aminopeptidase (Cys-Gly), EC 3.4.11.1, 3.4.11.2, 3.4.11.23, 3.4.13.-, 3.4.13.18
   L-cysteinylglycine + H2O → L-cysteine + Glycine  (cytosol)
   Genes: HMPREF9730_RS00420 or HMPREF9730_RS06810 or HMPREF9730_RS11095

2. Gamma-Glutamylcysteine Synthetase, EC 6.3.2.2
   ATP + L-cysteine + L-glutamate → ADP + gamma-L-Glutamyl-L-cysteine + H+ + phosphate  (cytosol)

3. Glutathione Synthetase, EC 6.3.2.3
   ATP + gamma-L-Glutamyl-L-cysteine + Glycine → ADP + Reduced glutathione + H+ + phosphate  (cytosol)

4. Gamma-glutamyltransferase, EC 2.3.2.2
   L-cysteinylglycine + L-glutamate → Reduced glutathione + H2O  (cytosol)

Subsystem: Glutathione metabolism